One subsystem of AGORA2 Pseudomonas mendocina EGD AQ5, a genome-scale metabolic model of Pseudomonas mendocina EGD AQ5, version 2.01: 9 reactions and 19 genes.
Reactions are grouped by the subsystem they have in other AGORA2 strains.

reaction | equation | compartment | EC | gene rule | PMID
Carbamoyl-Phosphate Synthase (Glutamine-Hydrolysing) | 2 ATP + L-glutamine + H2O + Bicarbonate -> 2 ADP + Carbamoyl phosphate + L-glutamate + 2 H+ + phosphate | cytoplasm | 6.3.5.5 | O203_RS39240 and O203_RS39235 | -
aspartate carbamoyltransferase | L-aspartate + Carbamoyl phosphate -> N-Carbamoyl-L-aspartate + H+ + phosphate | cytoplasm | 2.1.3.2 | O203_RS27765 | -
Dihydroorotase | (S)-dihydroorotate + H2O <-> N-Carbamoyl-L-aspartate + H+ | cytoplasm | 3.5.2.3 | O203_RS32615 or O203_RS27760 | -
CTP Synthase (Glutamine) | ATP + L-glutamine + H2O + UTP -> ADP + CTP + L-glutamate + 2 H+ + phosphate | cytoplasm | 6.3.4.2 | O203_RS44215 or O203_RS42310 | -
dihydoorotic acid dehydrogenase (quinone8) | (S)-dihydroorotate + Ubiquinone-8 -> Orotate + Ubiquinol-8 | cytoplasm | 1.3.5.2 | O203_RS42195 | -
Orotidine-5-phosphate pyrophosphate phosphoribosyltransferase | Orotate + 5-Phospho-alpha-D-ribose 1-diphosphate -> Orotidine 5-phosphate + Diphosphate | cytoplasm | 2.4.2.10 | O203_RS48150 | -
Orotidine-5-Phosphate Decarboxylase | H+ + Orotidine 5-phosphate -> CO2 + UMP | cytoplasm | 4.1.1.23 | O203_RS42995 | -
dihydroorotic acid (menaquinone-8) | (S)-dihydroorotate + Menaquinone 8 -> Menaquinol 8 + Orotate | cytoplasm | 1.3.5.2 | O203_RS42195 | -
yUMP synthetase | alpha-D-Ribose 5-phosphate + uracil <-> H2O + Pseudouridine 5-phosphate | cytoplasm | 4.2.1.70 | (O203_RS39155 and (O203_RS43175 or O203_RS44155)) or (O203_RS32435 and O203_RS39990 and O203_RS33790 and O203_RS43440 and O203_RS31765 and O203_RS30680) | -

Subsystem: Pyrimidine synthesis